A KEGG organism pathway
Organism: Bradyrhizobium yuanmingense CB1024 (Prokaryotes > Bacteria > Alphaproteobacteria > Hyphomicrobiales)
Derived from the reference map by orthology, which does not show that the pathway is active here.
Only part of this genome's gene assignments is listed here.

[Reaction sequence 1]
1. Carbamoyl phosphate + L-Ornithine => L-Citrulline. Carbamoyl phosphate + L-Ornithine <=> Orthophosphate + L-Citrulline (R01398, EC 2.1.3.3). Catalysed by ornithine carbamoyltransferase: argF (N2605_32535).
2. L-Citrulline + L-Aspartate => N-(L-Arginino)succinate. ATP + L-Citrulline + L-Aspartate <=> AMP + Diphosphate + N-(L-Arginino)succinate (R01954, EC 6.3.4.5). Catalysed by argininosuccinate synthase: argG (N2605_34100).
3. N-(L-Arginino)succinate => L-Arginine + Fumarate. N-(L-Arginino)succinate <=> Fumarate + L-Arginine (R01086, EC 4.3.2.1). Catalysed by argininosuccinate lyase: argH (N2605_31760).

[Reaction sequence 2 (genes listed for only part of it)]
1. L-Glutamate => N-Acetyl-L-glutamate. Reaction R00259.
2. N-Acetyl-L-glutamate => N-Acetyl-L-glutamate 5-phosphate. ATP + N-Acetyl-L-glutamate <=> ADP + N-Acetyl-L-glutamate 5-phosphate (R02649, EC 2.7.2.8). Catalysed by acetylglutamate kinase: argB (N2605_01505).
3. N-Acetyl-L-glutamate 5-phosphate => N-Acetyl-L-glutamate 5-semialdehyde. N-Acetyl-L-glutamate 5-semialdehyde + Orthophosphate + NADP+ <=> N-Acetyl-L-glutamate 5-phosphate + NADPH + H+ (R03443, EC 1.2.1.38). Catalysed by N-acetyl-gamma-glutamyl-phosphate reductase: argC (N2605_15830).
4. N-Acetyl-L-glutamate 5-semialdehyde => N-Acetylornithine. N-Acetylornithine + 2-Oxoglutarate <=> N-Acetyl-L-glutamate 5-semialdehyde + L-Glutamate (R02283, EC 2.6.1.11). Catalysed by acetylornithine/N-succinyldiaminopimelate aminotransferase: N2605_32540.
5. N-Acetylornithine + Carbamoyl phosphate => N-Acetyl-L-citrulline. Reaction R07245.
6. N-Acetyl-L-citrulline => L-Citrulline. Reaction R09107.
7. L-Citrulline + L-Aspartate => N-(L-Arginino)succinate. Reaction R01954 (argG), as in step 2 of reaction sequence 1.
8. N-(L-Arginino)succinate => L-Arginine + Fumarate. Reaction R01086 (argH), as in step 3 of reaction sequence 1.

[Further reactions]
- L-Glutamine => Carbamoyl phosphate. 2 ATP + L-Glutamine + HCO3- + H2O <=> 2 ADP + Orthophosphate + L-Glutamate + Carbamoyl phosphate (R00575, EC 6.3.5.5). Catalysed by carbamoyl-phosphate synthase large subunit: carB (N2605_03060); carbamoyl-phosphate synthase small subunit: carA (N2605_03080).
- L-Arginine <=> L-Citrulline. L-Arginine + H2O <=> L-Citrulline + Ammonia (R00552, EC 3.5.3.6). Catalysed by arginine deiminase: arcA (N2605_04435).
- L-Glutamine => Ammonia. L-Glutamine + H2O <=> L-Glutamate + Ammonia (R00256, EC 6.3.5.5). Catalysed by carbamoyl-phosphate synthase large subunit: carB; carbamoyl-phosphate synthase small subunit: carA.
- Urea-1-carboxylate => CO2. Urea-1-carboxylate + H2O <=> 2 CO2 + 2 Ammonia (R00005, EC 3.5.1.54). Catalysed by allophanate hydrolase: atzF (N2605_32810).
- Urea => Ammonia + HCO3-. Urea + 2 H2O <=> HCO3- + 2 Ammonia (R13420, EC 3.5.1.5). Catalysed by urease subunit alpha: ureC (N2605_29790).

The pathway described above: Arginine biosynthesis - Bradyrhizobium yuanmingense CB1024
KEGG pathway byu00220
Class: Metabolism > Amino acid metabolism

[Modules complete in this genome]
- Arginine biosynthesis, ornithine => arginine (M00844)
